Biotin biosynthesis in Acinetobacter gyllenbergii CIP 110306 = MTCC 11365

Class: Cofactor biosynthesis. Proteins placed by automatic annotation (unreviewed entries).

Sub-pathway: 7,8-diaminononanoate from 8-amino-7-oxononanoate (SAM route)
Step 1 of 1: adenosylmethionine--8-amino-7-oxononanoate transaminase (EC 2.6.1.62). Genes: bioA (F957_02608, A0A829HG43)
  (8S)-8-amino-7-oxononanoate + S-adenosyl-L-methionine = S-adenosyl-4-methylsulfanyl-2-oxobutanoate + (7R,8S)-7,8-diammoniononanoate [RHEA:16861]

Sub-pathway: biotin from 7,8-diaminononanoate
Step 1 of 2: dethiobiotin synthase (EC 6.3.3.3). Genes: bioD (F957_02604, A0A829HHB5)
  (7R,8S)-7,8-diammoniononanoate + CO2 + ATP = (4R,5S)-dethiobiotin + ADP + phosphate + 3 H(+) [RHEA:15805]
  (7R,8S)-8-amino-7-(carboxyamino)nonanoate + ATP = (4R,5S)-dethiobiotin + ADP + phosphate + H(+) [RHEA:63684]
Step 2 of 2: biotin synthase (EC 2.8.1.6). Genes: bioB (F957_02194, A0A829HG25), bioB (F957_02046, A0A829HGX9)
  (4R,5S)-dethiobiotin + (sulfur carrier)-SH + 2 reduced [2Fe-2S]-[ferredoxin] + 2 S-adenosyl-L-methionine = (sulfur carrier)-H + biotin + 2 5'-deoxyadenosine + 2 L-methionine + 2 oxidized [2Fe-2S]-[ferredoxin] [RHEA:22060]

Not placed at a step:
Member: malonyl-[acyl-carrier protein] O-methyltransferase (EC 2.1.1.197). Genes: bioC (F957_02606, A0A829HF49)
  malonyl-[ACP] + S-adenosyl-L-methionine = malonyl-[ACP] methyl ester + S-adenosyl-L-homocysteine [RHEA:17105]
